Ribosome - Daphnia carinata
KEGG pathway dcar03010
Organism: Daphnia carinata (Eukaryotes > Animals > other Arthropods > Crustaceans)
Derived from the reference map by orthology, which does not show that the pathway is active here.
Only part of this genome's gene assignments is listed here.
Class: Genetic Information Processing > Translation

Genes:
* mRpL11 (130701458): large subunit ribosomal protein L11 [K02867]
* RpL11 (130690499): large subunit ribosomal protein L11e [K02868]
* RpL23 (130690984): large ribosomal subunit protein uL14 [K02894]
* mRpL24 (130702394): large subunit ribosomal protein L24 [K02895]
* RpL26 (130688747): large subunit ribosomal protein L26e [K02898]
* mRpL28 (130687658): large subunit ribosomal protein L28 [K02902]
* RpL30 (130699361): large subunit ribosomal protein L30e [K02908]
* RpL40 (130693047): ubiquitin-large subunit ribosomal protein L40e [K02927]
* RpL8 (130689600): large subunit ribosomal protein L8e [K02938]
* RpS16 (130695800): small subunit ribosomal protein S16e [K02960]
* RpS18 (130702946): small subunit ribosomal protein S18e [K02964]
* RpS20 (130685731): small subunit ribosomal protein S20e [K02969]
* mRpS21 (130695199): small subunit ribosomal protein S21 [K02970]
* RpS24 (130703597): small subunit ribosomal protein S24e [K02974]
* RpS27 (130696296): small subunit ribosomal protein S27e [K02978]
* RpS3A (130694826): small subunit ribosomal protein S3Ae [K02984]
* RpS8 (130694680): small subunit ribosomal protein S8e [K02995]
* 130688969: small ribosomal subunit protein uS4 [K02997]
* Rack1 (130690567): guanine nucleotide-binding protein subunit beta-2-like 1 protein [K14753]
* mRpS31 (130700744): small subunit ribosomal protein S31 [K17410]
* mRpS33 (130685910): small subunit ribosomal protein S33 [K17411]
* mRpL38 (130691737): large subunit ribosomal protein L38 [K17419]
* mRpL43 (130691415): large subunit ribosomal protein L43 [K17424]
* mRpL55 (130685626): large subunit ribosomal protein L55 [K17436]
* ASK36_gr01 (26118532): mitochondrial 12S ribosomal RNA [K26191]
